Photosynthesis > photophosphorylation > chlororespiration > NADH dehydrogenase-like (NDH) complex > assembly and maintenance > Cpn60 chaperonin heterodimer > subunit beta
Marchantia polymorpha, MapMan bin assignment (MapMan store resource 538)

Identifier: 1.1.8.1.6.2.2
Parent bin: Photosynthesis > photophosphorylation > chlororespiration > NADH dehydrogenase-like (NDH) complex > assembly and maintenance > Cpn60 chaperonin heterodimer

Genes assigned to this bin (1):
- mapoly0001s0499
